Riboflavin biosynthesis in Marinobacter profundi

Class: Cofactor biosynthesis. Proteins placed by automatic annotation (unreviewed entries).

Sub-pathway: 2-hydroxy-3-oxobutyl phosphate from D-ribulose 5-phosphate
Step 1 of 1: 3,4-dihydroxy-2-butanone-4-phosphate synthase (EC 4.1.99.12). Genes: ribB (CLH61_15495, A0A2G1UHL8)
  D-ribulose 5-phosphate = (2S)-2-hydroxy-3-oxobutyl phosphate + formate + H(+) [RHEA:18457]

Sub-pathway: 5-amino-6-(D-ribitylamino)uracil from GTP
Step 1 of 4: GTP cyclohydrolase II (EC 3.5.4.25). Genes: ribA (CLH61_11780, A0A2G1UKR4)
  GTP + 4 H2O = 2,5-diamino-6-hydroxy-4-(5-phosphoribosylamino)-pyrimidine + formate + 2 phosphate + 3 H(+) [RHEA:23704]
Step 2 of 4: diaminohydroxyphosphoribosylaminopyrimidine deaminase (EC 3.5.4.26); 5-amino-6-(5-phosphoribosylamino)uracil reductase (EC 1.1.1.193). Genes: ribD (CLH61_15500, A0A2G1UHJ9)
  2,5-diamino-6-hydroxy-4-(5-phosphoribosylamino)-pyrimidine + H2O + H(+) = 5-amino-6-(5-phospho-D-ribosylamino)uracil + NH4(+) [RHEA:21868]
  5-amino-6-(5-phospho-D-ribitylamino)uracil + NADP(+) = 5-amino-6-(5-phospho-D-ribosylamino)uracil + NADPH + H(+) [RHEA:17845]

Sub-pathway: riboflavin from 2-hydroxy-3-oxobutyl phosphate and 5-amino-6-(D-ribitylamino)uracil
Step 1 of 2: 6,7-dimethyl-8-ribityllumazine synthase (EC 2.5.1.78). Genes: ribH (CLH61_15490, A0A2G1UHG8)
  (2S)-2-hydroxy-3-oxobutyl phosphate + 5-amino-6-(D-ribitylamino)uracil = 6,7-dimethyl-8-(1-D-ribityl)lumazine + phosphate + 2 H2O + H(+) [RHEA:26152]
